MapMan bin: Multi-process regulation > UPR (Unfolded Protein Response) signalling > IRE1-bZIP60 pathway
Species: Cucumis sativus L.
Database: MapMan bin assignment (PLAZA 5.0)
Identifier: 27.11.1
Parent bin: Multi-process regulation > UPR (Unfolded Protein Response) signalling
Child terms with annotated genes: Multi-process regulation > UPR (Unfolded Protein Response) signalling > IRE1-bZIP60 pathway > bifunctional protein kinase and ribonuclease (IRE1) (2); Multi-process regulation > UPR (Unfolded Protein Response) signalling > IRE1-bZIP60 pathway > transcription factor (bZIP60) (1); Multi-process regulation > UPR (Unfolded Protein Response) signalling > IRE1-bZIP60 pathway > regulatory mediator (SVB) (7)

Multi-process regulation > UPR (Unfolded Protein Response) signalling > IRE1-bZIP60 pathway > bifunctional protein kinase and ribonuclease (IRE1) (2):
- CsaV3_6G042090
- CsaV3_6G047890

Multi-process regulation > UPR (Unfolded Protein Response) signalling > IRE1-bZIP60 pathway > transcription factor (bZIP60) (1):
CsaV3_4G037700

Multi-process regulation > UPR (Unfolded Protein Response) signalling > IRE1-bZIP60 pathway > regulatory mediator (SVB) (7):
- CsaV3_1G015670
- CsaV3_1G037930
- CsaV3_2G007230
- CsaV3_5G001680
- CsaV3_5G014640
- CsaV3_6G051720
- CsaV3_7G031030
